Inorganic Ion Transport and Metabolism in Corynebacterium urinapleomorphum Marseille P2799
Subsystem of EMBL GEMs Corynebacterium urinapleomorphum Marseille P2799, a genome-scale metabolic model of Corynebacterium urinapleomorphum Marseille P2799. It holds 34 reactions and 9 genes.
The model file names no subsystems; reactions are grouped by the subsystem or pathway that their identifiers have in BiGG, VMH, KEGG or MetaCyc, so a group may be only a fragment of its pathway.

1. Cuprous Oxidase (Cu+1) (CU1Opp), EC 1.16.3
   4 Cu+ + 4 H+ + O2 -> 4 Cu2+ + 2 H2O  (periplasm)
   Genes: WP_087116378.1 or WP_087116766.1

2. Copper transport in via permease (no H+) (CU2tpp)
   Cu2+ [periplasm] -> Cu2+ [cytosol]
   Genes: WP_087117552.1

3. Copper (Cu+2) ABC transporter (periplasm) (CU2abcpp), EC 3.6.3.4
   ATP [cytosol] + Cu2+ [cytosol] + H2O [cytosol] -> ADP [cytosol] + H+ [cytosol] + Phosphate [cytosol] + Cu2+ [periplasm]
   Genes: WP_087117623.1

4. Fe-enterobactin transport via ABC system (periplasm) (FEENTERabcpp), EC 3.6.3.34
   ATP [cytosol] + H2O [cytosol] + Fe-enterobactin [periplasm] -> ADP [cytosol] + Fe-enterobactin [cytosol] + H+ [cytosol] + Phosphate [cytosol]

5. Fe-enterobactin reduction (Fe(III)-unloading) (FEENTERR2)
   2 Fe-enterobactin + Reduced FMN -> 2 Enterochelin + 2 Fe2+ + FMN + 2 H+  (cytosol)

6. Iron (Fe+2) transport out via proton antiport (periplasm) (FE2t3pp)
   Fe2+ [cytosol] + H+ [periplasm] -> H+ [cytosol] + Fe2+ [periplasm]

7. Iron (II) transport via ABC system (periplasm) (FE2abcpp)
   ATP [cytosol] + H2O [cytosol] + Fe2+ [periplasm] -> ADP [cytosol] + Fe2+ [cytosol] + H+ [cytosol] + Phosphate [cytosol]
   Genes: WP_087117672.1

8. Iron (+2) transport in via permease (no H+) (FE2tpp)
   Fe2+ [periplasm] -> Fe2+ [cytosol]
   Genes: WP_087117552.1

9. Ferroxidase (FEROpp), EC 1.16.3.1
   4 Fe2+ + 4 H+ + O2 -> 4 Fe3+ + 2 H2O  (periplasm)
   Genes: WP_087116378.1 or WP_087116766.1

10. Enterochelin transport (secretion periplasm) (FEENTERtex)
   Enterochelin [periplasm] + H+ [periplasm] -> H+ [cytosol] + Enterochelin [extracellular space]

11. Hydrogen sulfide oxidation (H2SO)
   Hydrogen sulfide + 2 O2 -> 2 H+ + Sulfate  (cytosol)

12. Potassium transport in via proton symport (periplasm) (Kt2pp)
   H+ [periplasm] + Potassium [periplasm] -> H+ [cytosol] + Potassium [cytosol]
   Genes: WP_087116029.1

13. Magnesium (Mg+2) transport in/out via proton antiport (periplasm) (MG2t3_2pp)
   2 H+ [cytosol] + Magnesium [periplasm] <-> Magnesium [cytosol] + 2 H+ [periplasm]

14. Magnesium (Mg+2) ABC transporter (ubtake, periplasm) (MG2uabcpp), EC 3.6.3.2
   ATP [cytosol] + H2O [cytosol] + Magnesium [periplasm] -> ADP [cytosol] + H+ [cytosol] + Magnesium [cytosol] + Phosphate [cytosol]
   Genes: WP_087116966.1

15. Ammonia reversible transport (periplasm) (NH4tpp)
   Ammonium [periplasm] <-> Ammonium [cytosol]
   Genes: none (spontaneous)

16. Nitrite transport in via proton symport, reversible (periplasm) (NO2t2rpp)
   H+ [periplasm] + Nitrite [periplasm] <-> H+ [cytosol] + Nitrite [cytosol]
   Genes: WP_087117160.1

17. O2 transport via diffusion (periplasm) (O2tpp)
   O2 [periplasm] <-> O2 [cytosol]
   Genes: none (spontaneous)

18. Salmochelin S4 Fe III transport via ABC system periplasm (SALCHS4FEabcpp)
   ATP [cytosol] + H2O [cytosol] + Salmochelin-S4-Fe-III [periplasm] -> ADP [cytosol] + H+ [cytosol] + Phosphate [cytosol] + Salmochelin-S4-Fe-III [cytosol]

19. Salmochelin S4 Fe III reduction Fe III unloading (SALCHS4FER2)
   Reduced FMN + 2 Salmochelin-S4-Fe-III -> 2 Fe2+ + FMN + 2 H+ + 2 Salmochelin-S4  (cytosol)

20. Salmochelin S4 transport secretion periplasm (SALCHS4tex)
   H+ [periplasm] + Salmochelin-S4 [periplasm] -> H+ [cytosol] + Salmochelin-S4 [extracellular space]

21. Cadmium (Cd+2) ABC transporter (periplasm) (CD2abcpp), EC 3.6.3.46
   ATP [cytosol] + Cadmium [cytosol] + H2O [cytosol] -> ADP [cytosol] + H+ [cytosol] + Phosphate [cytosol] + Cadmium [periplasm]
   Genes: WP_087117623.1

22. Cadmium (+2) transport in via permease (no H+) (CD2tpp)
   Cadmium [periplasm] -> Cadmium [cytosol]
   Genes: WP_087117552.1

23. Cadmium (Cd+2) transport out via proton antiport (periplasm) (CD2t3pp)
   Cadmium [cytosol] + H+ [periplasm] -> H+ [cytosol] + Cadmium [periplasm]
   Genes: WP_087116802.1

24. Cobalt (Co+2) ABC transporter (periplasm) (COBALT2abcpp)
   ATP [cytosol] + Co2+ [cytosol] + H2O [cytosol] -> ADP [cytosol] + H+ [cytosol] + Phosphate [cytosol] + Co2+ [periplasm]
   Genes: WP_087117623.1

25. Cobalt transport in via permease (no H+) (COBALT2tpp)
   Co2+ [periplasm] -> Co2+ [cytosol]
   Genes: WP_087117552.1

26. Cobalt (Co+2) transport out via proton antiport (periplasm) (COBALT2t3pp)
   Co2+ [cytosol] + H+ [periplasm] -> H+ [cytosol] + Co2+ [periplasm]
   Genes: WP_087116802.1

27. Manganese (Mn+2) transport out via proton antiport (periplasm) (MN2t3pp)
   Mn2+ [cytosol] + H+ [periplasm] -> H+ [cytosol] + Mn2+ [periplasm]
   Genes: WP_087116802.1

28. Manganese transport in via permease (no H+) (MN2tpp)
   Mn2+ [periplasm] -> Mn2+ [cytosol]
   Genes: WP_087117552.1

29. Nickle (Ni+2) ABC transporter (periplasm) (NI2abcpp), EC 3.6.3.24
   ATP [cytosol] + H2O [cytosol] + Nickel [cytosol] -> ADP [cytosol] + H+ [cytosol] + Phosphate [cytosol] + Nickel [periplasm]
   Genes: WP_087117623.1

30. Nickel (+2) transport in via permease (no H+) (NI2tpp)
   Nickel [periplasm] -> Nickel [cytosol]

31. Nickle (Ni+2) transport out via proton antiport (periplasm) (NI2t3pp)
   Nickel [cytosol] + H+ [periplasm] -> H+ [cytosol] + Nickel [periplasm]
   Genes: WP_087116802.1

32. Zinc (Zn+2) ABC transporter, efflux (periplasm) (ZN2abcpp), EC 3.6.3.5
   ATP [cytosol] + H2O [cytosol] + Zinc [cytosol] -> ADP [cytosol] + H+ [cytosol] + Phosphate [cytosol] + Zinc [periplasm]
   Genes: WP_087117623.1

33. Zinc transport in via permease (no H+) (ZN2tpp)
   Zinc [periplasm] -> Zinc [cytosol]
   Genes: WP_087117552.1

34. Zinc (Zn+2) transport out via proton antiport (periplasm) (ZN2t3pp)
   Zinc [cytosol] + H+ [periplasm] -> H+ [cytosol] + Zinc [periplasm]
   Genes: WP_087116802.1